# Protein modification > phosphorylation > protein serine/threonine phosphatase superfamily > PPP Fe-Zn-dependent phosphatase families > PP2A-class  phosphatase complexes > regulatory component B2

Organism: Cenchrus purpureus
Source: MapMan bin assignment (PLAZA 5.0)

Genes assigned to this bin (8):
- GWHGAORA004547
- GWHGAORA015672
- GWHGAORA015695
- GWHGAORA018305
- GWHGAORA039361
- GWHGAORA039400
- GWHGAORA052297
- GWHGAORA058674

Identifier: 18.4.25.1.2.4
Parent bin: Protein modification > phosphorylation > protein serine/threonine phosphatase superfamily > PPP Fe-Zn-dependent phosphatase families > PP2A-class  phosphatase complexes
